Urate degradation in Fistulifera solaris

Class: Purine metabolism. Proteins placed by automatic annotation (unreviewed entries).

Sub-pathway: (S)-allantoin from urate
Step 3 of 3: 2-oxo-4-hydroxy-4-carboxy-5-ureidoimidazoline decarboxylase (EC 4.1.1.97); hydroxyisourate hydrolase (EC 3.5.2.17). Genes: FisN_4Lh253 (A0A1Z5KDX8), FisN_4Hh253 (A0A1Z5KEY8)
  5-hydroxy-2-oxo-4-ureido-2,5-dihydro-1H-imidazole-5-carboxylate + H(+) = (S)-allantoin + CO2 [RHEA:26301]
  5-hydroxyisourate + H2O = 5-hydroxy-2-oxo-4-ureido-2,5-dihydro-1H-imidazole-5-carboxylate + H(+) [RHEA:23736]
